clear cell meningioma
Mus musculus, Rat Genome Database disease ontology annotations

Identifier: DOID:4210
Parent terms: is a meningioma
Evidence codes: ISO sequence orthology

Genes annotated directly (1):
- Smarce1 (SWI/SNF related BAF chromatin remodeling complex subunit E1): ISO from ClinVar PMID:27993330
